Ectoine biosynthesis in Maritalea mobilis

Class: Amine and polyamine biosynthesis. Proteins placed by automatic annotation (unreviewed entries).

Sub-pathway: L-ectoine from L-aspartate 4-semialdehyde
Step 1 of 3: diaminobutyrate--2-oxoglutarate transaminase (EC 2.6.1.76). Genes: ATL17_1087 (A0A4R6VWZ3)
  L-2,4-diaminobutanoate + 2-oxoglutarate = L-aspartate 4-semialdehyde + L-glutamate [RHEA:11160]
Step 2 of 3: diaminobutyrate acetyltransferase (EC 2.3.1.178). Genes: ectA (ATL17_1086, A0A4R6VSP7)
  L-2,4-diaminobutanoate + acetyl-CoA = (2S)-4-acetamido-2-aminobutanoate + CoA + H(+) [RHEA:16901]
Step 3 of 3: ectoine synthase (EC 4.2.1.108). Genes: ectC (ATL17_1088, A0A4R6VUC7)
  (2S)-4-acetamido-2-aminobutanoate = L-ectoine + H2O [RHEA:17281]
